Organism: Mionectes macconnelli. Proteins placed by automatic annotation (unreviewed entries).

Member: cholesterol monooxygenase (side-chain-cleaving) (EC 1.14.15.6). Genes: Cyp11a1_0 (MIOMAC_R02487, A0A7K5K6J2), Cyp11a1_1 (MIOMAC_R15666, A0A7K5K837)
  6 reduced [adrenodoxin] + cholesterol + 3 O2 + 6 H(+) = 4-methylpentanal + pregnenolone + 6 oxidized [adrenodoxin] + 4 H2O [RHEA:35739]

Pathway: C21-steroid hormone metabolism (lipid metabolism) in Mionectes macconnelli.
